C5-Branched dibasic acid metabolism - Moraxella ovis
KEGG pathway moi00660
Organism: Moraxella ovis (Prokaryotes > Bacteria > other Gammaproteobacteria > Moraxella)
Derived from the reference map by orthology, which does not show that the pathway is active here.
Class: Metabolism > Carbohydrate metabolism

Isoleucine biosynthesis, pyruvate => 2-oxobutanoate (module M00535, partly present):
1. Pyruvate => (R)-2-Methylmalate. Reaction R07399. No gene is listed for this step.
2. (R)-2-Methylmalate <=> 2-Methylmaleate. (R)-2-Methylmalate <=> 2-Methylmaleate + H2O (R03896, EC 4.2.1.35). Catalysed by 3-isopropylmalate/(R)-2-methylmalate dehydratase large subunit: MOVS_04925; 3-isopropylmalate/(R)-2-methylmalate dehydratase small subunit: MOVS_04930.
3. 2-Methylmaleate <=> D-erythro-3-Methylmalate. 2-Methylmaleate + H2O <=> D-erythro-3-Methylmalate (R03898, EC 4.2.1.35). Catalysed by 3-isopropylmalate/(R)-2-methylmalate dehydratase large subunit: MOVS_04925; 3-isopropylmalate/(R)-2-methylmalate dehydratase small subunit: MOVS_04930.
4. D-erythro-3-Methylmalate <=> 2-Oxobutanoate. 2-Oxobutanoate + CO2 + NADH + H+ <=> D-erythro-3-Methylmalate + NAD+ (R00994, EC 1.1.1.85). Catalysed by 3-isopropylmalate dehydrogenase: MOVS_04935.

Further reactions:
- Pyruvate => (S)-2-Acetolactate. (S)-2-Acetolactate + CO2 <=> 2 Pyruvate (R00226, EC 2.2.1.6). Catalysed by acetolactate synthase I/II/III large subunit: MOVS_08270; acetolactate synthase I/III small subunit: MOVS_08265.
- (3S)-Citramalyl-CoA <=> Pyruvate. (3S)-Citramalyl-CoA <=> Acetyl-CoA + Pyruvate (R00237, EC 4.1.3.25). Catalysed by (S)-citramalyl-CoA lyase: MOVS_08590.
